A KEGG organism pathway
Organism: Cellulomonas shaoxiangyii (Prokaryotes > Bacteria > Actinomycetota > Cellulomonas)
Genes are placed on KEGG's reference pathway by orthology. The organism may not use every step.

Reactions
  UDP-glucose => UDP-glucuronate. UDP-glucose + H2O + 2 NAD+ <=> UDP-glucuronate + 2 NADH + 2 H+ (R00286, EC 1.1.1.22). Catalysed by UDPglucose 6-dehydrogenase: E5225_01380, E5225_01395, E5225_14055, E5225_14200.
  L-Ribulose 5-phosphate <=> D-Xylulose 5-phosphate (R05850, EC 5.1.3.4). Catalysed by L-ribulose-5-phosphate 4-epimerase: E5225_03860.
  L-Galactose => L-Galactono-1,4-lactone. L-Galactose + NAD+ <=> L-Galactono-1,4-lactone + NADH + H+ (R07675, EC 1.1.1.122). Catalysed by D-threo-aldose 1-dehydrogenase: E5225_16600.

Name of this pathway: Ascorbate and aldarate metabolism - Cellulomonas shaoxiangyii
KEGG pathway celz00053
Class: Metabolism > Carbohydrate metabolism
